Biotin biosynthesis in Nocardioides humilatus

Class: Cofactor biosynthesis. Proteins placed by automatic annotation (unreviewed entries).

Sub-pathway: 7,8-diaminononanoate from 8-amino-7-oxononanoate (SAM route)
Step 1 of 1: adenosylmethionine--8-amino-7-oxononanoate transaminase (EC 2.6.1.62). Genes: bioA (F0U44_08730, A0A5B1LDQ2)
  (8S)-8-amino-7-oxononanoate + S-adenosyl-L-methionine = S-adenosyl-4-methylsulfanyl-2-oxobutanoate + (7R,8S)-7,8-diammoniononanoate [RHEA:16861]

Sub-pathway: biotin from 7,8-diaminononanoate
Step 1 of 2: dethiobiotin synthase (EC 6.3.3.3). Genes: bioD (F0U44_08740, A0A5B1LEE1)
  (7R,8S)-7,8-diammoniononanoate + CO2 + ATP = (4R,5S)-dethiobiotin + ADP + phosphate + 3 H(+) [RHEA:15805]
Step 2 of 2: biotin synthase (EC 2.8.1.6). Genes: bioB (F0U44_08725, A0A5B1LD50)
  (4R,5S)-dethiobiotin + (sulfur carrier)-SH + 2 reduced [2Fe-2S]-[ferredoxin] + 2 S-adenosyl-L-methionine = (sulfur carrier)-H + biotin + 2 5'-deoxyadenosine + 2 L-methionine + 2 oxidized [2Fe-2S]-[ferredoxin] [RHEA:22060]
